Nitrate assimilation

Organism: Arachis hypogaea
Source: Plant Reactome R-AHY-1119291; GO: nitrate assimilation (GO:0042128)

Inferred computationally, by protein orthology, from the curated rice pathway; names of forms and residue numbers follow that pathway's proteins.

Part of: Inorganic nutrients metabolism

Steps (the source gives no order):

Step 1. Formation of L-Gln from L-Glu in cytosol
Inputs: NH3 + ATP + L-Glu
Outputs: ADP + L-Gln + Pi
Takes place in: cytosol
Catalysed by: glutamate-ammonia ligase, glutamine synthetase activity (EC 6.3.1.2)
Where:
  L-Glu = L-glutamate(1-)
  L-Gln = L-glutamine zwitterion
  glutamate-ammonia ligase = any of arahy.Tifrunner.gnm2.ann2.Ah09g058700, Homologues of glutamate-ammonia ligase
  Homologues of glutamate-ammonia ligase = any of LOC112791650, LOC112733725
Leads on, in another pathway, to: glutamate synthesis (NADH dependent) plastidic (in Glutamate biosynthesis IV)

Step 2. nitrate reductase (NADH)
Inputs: H+ + NADH + NO3-
Outputs: H2O + NAD+ + Nitrite
Takes place in: cytosol
Catalysed by: Homologues of nitrate reductase (LOC_OS02G53130), nitrate reductase (NADH) activity (EC 1.7.1.1)
Where:
  NO3- = nitrate
  Homologues of nitrate reductase (LOC_OS02G53130) = any of LOC112706114, LOC112764569

Genes (5): LOC112706114, LOC112733725, LOC112764569, LOC112791650, arahy.Tifrunner.gnm2.ann2.Ah09g058700